Selenocysteinyl-tRNA(Sec) biosynthesis in Megasphaera micronuciformis F0359

Class: Aminoacyl-tRNA biosynthesis. Proteins placed by automatic annotation (unreviewed entries).

Sub-pathway: L-seryl-tRNA(Sec) from L-serine and tRNA(Sec)
Step 1 of 1: serine--tRNA ligase (EC 6.1.1.11). Genes: serS (HMPREF9429_01108, E2ZD04)
  tRNA(Ser) + L-serine + ATP = L-seryl-tRNA(Ser) + AMP + diphosphate + H(+) [RHEA:12292]
  tRNA(Sec) + L-serine + ATP = L-seryl-tRNA(Sec) + AMP + diphosphate + H(+) [RHEA:42580]

Sub-pathway: selenocysteinyl-tRNA(Sec) from L-seryl-tRNA(Sec) (bacterial route)
Step 1 of 1: L-seryl-tRNA(Sec) selenium transferase (EC 2.9.1.1). Genes: selA (HMPREF9429_01428, E2ZD88)
  L-seryl-tRNA(Sec) + selenophosphate + H(+) = L-selenocysteinyl-tRNA(Sec) + phosphate [RHEA:22728]
